Organism: Salinibacillus kushneri. Proteins placed by automatic annotation (unreviewed entries).

Sub-pathway: L-cysteine from L-serine
Step 1 of 2: serine O-acetyltransferase (EC 2.3.1.30). Genes: SAMN05421676_11412 (A0A1I0IV73)
  L-serine + acetyl-CoA = O-acetyl-L-serine + CoA [RHEA:24560]
Step 2 of 2: cysteine synthase (EC 2.5.1.47). Genes: SAMN05421676_103216 (A0A1I0CMX2), SAMN05421676_1228 (A0A1I0JL25)
  O-acetyl-L-serine + hydrogen sulfide = L-cysteine + acetate [RHEA:14829]

Pathway: L-cysteine biosynthesis (amino-acid biosynthesis) in Salinibacillus kushneri.
